Protoheme biosynthesis in Hwanghaeella grinnelliae

Class: Porphyrin-containing compound metabolism. Proteins placed by automatic annotation (unreviewed entries).

Sub-pathway: protoheme from protoporphyrin-IX
Step 1 of 1: protoporphyrin ferrochelatase (EC 4.98.1.1); coproporphyrin ferrochelatase (EC 4.99.1.9). Genes: hemH (EOI86_13545, A0A3S3UNN4)
  heme b + 2 H(+) = protoporphyrin IX + Fe(2+) [RHEA:22584]
  Fe-coproporphyrin III + 2 H(+) = coproporphyrin III + Fe(2+) [RHEA:49572]
